Organism: Halorhabdus utahensis DSM 12940. Proteins placed by automatic annotation (unreviewed entries).

Member: diphthine synthase (EC 2.1.1.98). Genes: dphB (Huta_0243, C7NPY4)
  2-[(3S)-amino-3-carboxypropyl]-L-histidyl-[translation elongation factor 2] + 3 S-adenosyl-L-methionine = diphthine-[translation elongation factor 2] + 3 S-adenosyl-L-homocysteine + 3 H(+) [RHEA:36415]
Member: 2-(3-amino-3-carboxypropyl)histidine synthase (EC 2.5.1.108). Genes: Huta_2799 (C7NR47)
  L-histidyl-[translation elongation factor 2] + S-adenosyl-L-methionine = 2-[(3S)-amino-3-carboxypropyl]-L-histidyl-[translation elongation factor 2] + S-methyl-5'-thioadenosine + H(+) [RHEA:36783]

Pathway: peptidyl-diphthamide biosynthesis (protein modification) in Halorhabdus utahensis DSM 12940.
